MapMan bin: Cell cycle organisation > DNA replication
Species: Lonicera japonica
Database: MapMan bin assignment (PLAZA 5.0)
Identifier: 13.2
Parent bin: Cell cycle organisation
Child terms with annotated genes: Cell cycle organisation > DNA replication > preinitiation (25); Cell cycle organisation > DNA replication > initiation (10); Cell cycle organisation > DNA replication > elongation (24); Cell cycle organisation > DNA replication > maturation (5); Cell cycle organisation > DNA replication > telomere replication (13); Cell cycle organisation > DNA replication > endoreduplication (6)

Cell cycle organisation > DNA replication > preinitiation (25):
Lj1A1185G63, Lj1A17T32, Lj1C1152G4, Lj1P1166T28, Lj2A1080T42, Lj2A602G37, Lj2C1154T3, Lj2C166G5, Lj2C383G13, Lj2C632T3, Lj3A1038G72, Lj3A1078T19, Lj3A884T57, Lj3A884T58, Lj3C736T6, Lj4A394T19, Lj4C400T2, Lj6A572T62, Lj6A578T43, Lj7A452G24, Lj7A511T78, Lj8C56T7, Lj9C379T13, Lj9C634T13, Lju470A12T60

Cell cycle organisation > DNA replication > initiation (10):
- Lj3C839T9
- Lj1A19G23
- Lj8A84T88
- Lj2C107G5
- Lj5A69G39
- Lj9A350G62
- Lj3A878T24
- Lj2A1204T56
- Lj3A833G37
- Lj5A179T83

Cell cycle organisation > DNA replication > elongation (24):
Lj1A1072T25 Lj1A143T40 Lj2A1074T37 Lj2A169G40 Lj2A194T57 Lj2A946T24 Lj2A964T5 Lj2C366G13 Lj2C831G4 Lj2C988G5 Lj4A633G16 Lj4A909T87 Lj4C905G6 Lj5A102T96 Lj5A165T85 Lj6A829T30 Lj6C821T7 Lj7A504G56 Lj7C70T9 Lj8A194T41 Lj8C147T4 Lj8C209T4 Lj8C334G12 Lj9C471T8

Cell cycle organisation > DNA replication > maturation (5):
- Lj1A1143T38
- Lj2A1009G37
- Lj2C33T4
- Lj5C315T22
- Lj7C553G7

Cell cycle organisation > DNA replication > telomere replication (13):
- Lj8A83T57
- Lj5A38T41
- Lj4A50G37
- Lj5C158G4
- Lj1C149G8
- Lj2A1065T24
- Lj9C360T7
- Lj7C570T8
- Lj1A939T62
- Lj2A1101T50
- Lj2P1167T48
- Lj3A983T64
- Lj1A121T44

Cell cycle organisation > DNA replication > endoreduplication (6):
- Lj3A977T51
- Lju1319C4G3
- Lju1319A4T15
- Lj1A366T12
- Lju1319A4T14
- Lj1C366G5
